Heparin biosynthesis in Callithrix jacchus

Class: Glycan metabolism. Proteins placed by automatic annotation (unreviewed entries).

Member: heparosan-N-sulfate-glucuronate 5-epimerase (EC 5.1.3.17). Genes: GLCE (A0A2R8MWH6)
  [heparosan-N-sulfate](n) = [heparan-N-sulfate](n) [RHEA:20197]
Member: [heparan sulfate]-glucosamine N-sulfotransferase (EC 2.8.2.8). Genes: NDST1 (F7CYT5)
  alpha-D-glucosaminyl-[heparan sulfate](n) + 3'-phosphoadenylyl sulfate = N-sulfo-alpha-D-glucosaminyl-[heparan sulfate](n) + adenosine 3',5'-bisphosphate + 2 H(+) [RHEA:21980]
Other members. Genes: LOC100395907 (F7GK07), ENSCJAG00000001456.5 (F7I238), NDST2 (U3CFR1), GLCE (U3ERW7), NDST3 (U3F0K8), LOC100394816 (A0A8I3WAR5), NDST1 (A0A8I3WMW6)
